Organism: Trichosporon asahii var. asahii CBS 8904. Proteins placed by automatic annotation (unreviewed entries).

Sub-pathway: L-glutamate 5-semialdehyde from L-glutamate
Step 2 of 2: glutamate-5-semialdehyde dehydrogenase (EC 1.2.1.41). Genes: A1Q2_03338 (K1WMK6)
  L-glutamate 5-semialdehyde + phosphate + NADP(+) = L-glutamyl 5-phosphate + NADPH + H(+) [RHEA:19541]

Sub-pathway: L-glutamate 5-semialdehyde from L-ornithine
Step 1 of 1: ornithine aminotransferase (EC 2.6.1.13). Genes: A1Q2_04252 (K1VBK2)
  a 2-oxocarboxylate + L-ornithine = L-glutamate 5-semialdehyde + an L-alpha-amino acid [RHEA:13877]

Pathway: L-proline biosynthesis (amino-acid biosynthesis) in Trichosporon asahii var. asahii CBS 8904.
